MapMan bin: RNA processing > pre-mRNA splicing > spliceosome-associated non-snRNP factor activities
Species: Cenchrus purpureus
Database: MapMan bin assignment (PLAZA 5.0)
Identifier: 16.2.6
Parent bin: RNA processing > pre-mRNA splicing
Child terms with annotated genes: RNA processing > pre-mRNA splicing > spliceosome-associated non-snRNP factor activities > splicing factor (SR30/34) (7); RNA processing > pre-mRNA splicing > spliceosome-associated non-snRNP factor activities > SMU splicing factor complex (8); RNA processing > pre-mRNA splicing > spliceosome-associated non-snRNP factor activities > splicing factor (RS31/40/41) (7); RNA processing > pre-mRNA splicing > spliceosome-associated non-snRNP factor activities > splicing factor (RSZ21/22) (4); RNA processing > pre-mRNA splicing > spliceosome-associated non-snRNP factor activities > splicing factor (NSR) (10); RNA processing > pre-mRNA splicing > spliceosome-associated non-snRNP factor activities > splicing factor (PTB) (7); RNA processing > pre-mRNA splicing > spliceosome-associated non-snRNP factor activities > splicing regulatory kinase (PRP4K) (7); RNA processing > pre-mRNA splicing > spliceosome-associated non-snRNP factor activities > splicing factor (SLU7) (5)

RNA processing > pre-mRNA splicing > spliceosome-associated non-snRNP factor activities > splicing factor (SR30/34) (7):
GWHGAORA027507, GWHGAORA055918, GWHGAORA027475, GWHGAORA002708, GWHGAORA032822, GWHGAORA042194, GWHGAORA037675

RNA processing > pre-mRNA splicing > spliceosome-associated non-snRNP factor activities > SMU splicing factor complex (8):
GWHGAORA042205 GWHGAORA010621 GWHGAORA032808 GWHGAORA040447 GWHGAORA005510 GWHGAORA005482 GWHGAORA042934 GWHGAORA005737

RNA processing > pre-mRNA splicing > spliceosome-associated non-snRNP factor activities > splicing factor (RS31/40/41) (7):
GWHGAORA015066 GWHGAORA015097 GWHGAORA025963 GWHGAORA025992 GWHGAORA029834 GWHGAORA054143 GWHGAORA058106

RNA processing > pre-mRNA splicing > spliceosome-associated non-snRNP factor activities > splicing factor (RSZ21/22) (4):
- GWHGAORA025572
- GWHGAORA061075
- GWHGAORA017045
- GWHGAORA024402

RNA processing > pre-mRNA splicing > spliceosome-associated non-snRNP factor activities > splicing factor (NSR) (10):
- GWHGAORA007482
- GWHGAORA012264
- GWHGAORA012272
- GWHGAORA017347
- GWHGAORA017386
- GWHGAORA017564
- GWHGAORA037232
- GWHGAORA048334
- GWHGAORA053623
- GWHGAORA053844

RNA processing > pre-mRNA splicing > spliceosome-associated non-snRNP factor activities > splicing factor (PTB) (7):
GWHGAORA056143, GWHGAORA032403, GWHGAORA036455, GWHGAORA002106, GWHGAORA027708, GWHGAORA043970, GWHGAORA002127

RNA processing > pre-mRNA splicing > spliceosome-associated non-snRNP factor activities > splicing regulatory kinase (PRP4K) (7):
- GWHGAORA063919
- GWHGAORA065038
- GWHGAORA019358
- GWHGAORA034410
- GWHGAORA036353
- GWHGAORA051253
- GWHGAORA033122

RNA processing > pre-mRNA splicing > spliceosome-associated non-snRNP factor activities > splicing factor (SLU7) (5):
- GWHGAORA035672
- GWHGAORA013356
- GWHGAORA013341
- GWHGAORA056782
- GWHGAORA023549
